A KEGG organism pathway
Organism: Acidiphilium cryptum (Prokaryotes > Bacteria > Alphaproteobacteria > Acidiphilium)
Projected from a reference pathway through KEGG orthologs, so not all of it need apply to this organism.

Reaction sequence 1
1) Pimeloyl-[acyl-carrier protein] => 8-Amino-7-oxononanoate. Pimeloyl-[acyl-carrier protein] + L-Alanine <=> 8-Amino-7-oxononanoate + Acyl-carrier protein + CO2 (R10124, EC 2.3.1.47). Catalysed by 8-amino-7-oxononanoate synthase: Acry_1868.
2) New starting compound: Pimeloyl-CoA => 8-Amino-7-oxononanoate. Pimeloyl-CoA + L-Alanine <=> 8-Amino-7-oxononanoate + CoA + CO2 (R03210, EC 2.3.1.47). Catalysed by 8-amino-7-oxononanoate synthase: Acry_1868.
3) 8-Amino-7-oxononanoate => 7,8-Diaminononanoate. S-Adenosyl-L-methionine + 8-Amino-7-oxononanoate <=> S-Adenosyl-4-methylthio-2-oxobutanoate + 7,8-Diaminononanoate (R03231, EC 2.6.1.62). Catalysed by adenosylmethionine---8-amino-7-oxononanoate aminotransferase: Acry_1870.
4) 7,8-Diaminononanoate => Dethiobiotin. ATP + 7,8-Diaminononanoate + CO2 <=> ADP + Orthophosphate + Dethiobiotin (R03182, EC 6.3.3.3). Catalysed by dethiobiotin synthetase: Acry_1867.
5) Dethiobiotin => Biotin. Dethiobiotin + Sulfur donor + 2 S-Adenosyl-L-methionine + 2 e- + 2 H+ <=> Biotin + 2 L-Methionine + 2 5'-Deoxyadenosine (R01078, EC 2.8.1.6). Catalysed by biotin synthase: Acry_1869.

Reaction sequence 2 (genes listed for only part of it)
1) Malonyl-[acyl-carrier protein] => Malonyl-[acp] methyl ester. Reaction R09543. No gene is listed for this step.
2) Malonyl-[acp] methyl ester => 3-Ketoglutaryl-[acp] methyl ester. Malonyl-[acp] methyl ester + Malonyl-[acyl-carrier protein] <=> 3-Ketoglutaryl-[acp] methyl ester + CO2 + Acyl-carrier protein (R10115, EC 2.3.1.179). Catalysed by 3-oxoacyl-[acyl-carrier-protein] synthase II: Acry_1528.
3) 3-Ketoglutaryl-[acp] methyl ester => 3-Hydroxyglutaryl-[acp] methyl ester. 3-Ketoglutaryl-[acp] methyl ester + NADPH + H+ <=> 3-Hydroxyglutaryl-[acp] methyl ester + NADP+ (R10116, EC 1.1.1.100). Catalysed by 3-oxoacyl-[acyl-carrier protein] reductase: Acry_1259, Acry_1860, Acry_1526, Acry_1641.
4) 3-Hydroxyglutaryl-[acp] methyl ester => Enoylglutaryl-[acp] methyl ester. 3-Hydroxyglutaryl-[acp] methyl ester <=> Enoylglutaryl-[acp] methyl ester + H2O (R10117, EC 4.2.1.59). Catalysed by 3-hydroxyacyl-[acyl-carrier-protein] dehydratase: Acry_2447.
5) Enoylglutaryl-[acp] methyl ester => Glutaryl-[acp] methyl ester. Enoylglutaryl-[acp] methyl ester + NADPH + H+ <=> Glutaryl-[acp] methyl ester + NADP+ (R10118, EC 1.3.1.10). Catalysed by enoyl-[acyl-carrier protein] reductase I: Acry_3029, Acry_0830.
6) Glutaryl-[acp] methyl ester => 3-Ketopimeloyl-[acp] methyl ester. Glutaryl-[acp] methyl ester + Malonyl-[acyl-carrier protein] <=> 3-Ketopimeloyl-[acp] methyl ester + CO2 + Acyl-carrier protein (R10119, EC 2.3.1.179). Catalysed by 3-oxoacyl-[acyl-carrier-protein] synthase II: Acry_1528.
7) 3-Ketopimeloyl-[acp] methyl ester => 3-Hydroxypimeloyl-[acp] methyl ester. 3-Ketopimeloyl-[acp] methyl ester + NADPH + H+ <=> 3-Hydroxypimeloyl-[acp] methyl ester + NADP+ (R10120, EC 1.1.1.100). Catalysed by 3-oxoacyl-[acyl-carrier protein] reductase: Acry_1259, Acry_1860, Acry_1526, Acry_1641.
8) 3-Hydroxypimeloyl-[acp] methyl ester => Enoylpimeloyl-[acp] methyl ester. 3-Hydroxypimeloyl-[acp] methyl ester <=> Enoylpimeloyl-[acp] methyl ester + H2O (R10121, EC 4.2.1.59). Catalysed by 3-hydroxyacyl-[acyl-carrier-protein] dehydratase: Acry_2447.
9) Enoylpimeloyl-[acp] methyl ester => Pimeloyl-[acyl-carrier protein] methyl ester. Enoylpimeloyl-[acp] methyl ester + NADPH + H+ <=> Pimeloyl-[acyl-carrier protein] methyl ester + NADP+ (R10122, EC 1.3.1.10). Catalysed by enoyl-[acyl-carrier protein] reductase I: Acry_3029, Acry_0830.
10) Pimeloyl-[acyl-carrier protein] methyl ester => Pimeloyl-[acyl-carrier protein]. Reaction R09725. No gene is listed for this step.

Further reactions
  8-Amino-7-(carboxyamino)nonanoate => Dethiobiotin. 8-Amino-7-(carboxyamino)nonanoate + ATP <=> Dethiobiotin + ADP + Orthophosphate (R12934, EC 6.3.3.3). Catalysed by dethiobiotin synthetase: Acry_1867.
  Biotin => Biotinyl-5'-AMP. ATP + Biotin <=> Diphosphate + Biotinyl-5'-AMP (R01074, EC 6.3.4.15). Catalysed by BirA family transcriptional regulator, biotin operon repressor / biotin---[acetyl-CoA-carboxylase] ligase: Acry_0935.
  Biotinyl-5'-AMP => Holo-[carboxylase]. Biotinyl-5'-AMP + Apo-[carboxylase] <=> AMP + Holo-[carboxylase] (R05145, EC 6.3.4.15). Catalysed by BirA family transcriptional regulator, biotin operon repressor / biotin---[acetyl-CoA-carboxylase] ligase: Acry_0935.

The pathway described above: Biotin metabolism - Acidiphilium cryptum
KEGG pathway acr00780
Class: Metabolism > Metabolism of cofactors and vitamins

Modules complete in this genome
  Biotin biosynthesis, pimeloyl-ACP/CoA => biotin (M00123)
